A KEGG organism pathway
Organism: Caulifigura coniformis (Prokaryotes > Bacteria > Planctomycetota > Caulifigura)
The steps and any description are KEGG's general ones. This genome's genes are matched to them by orthology.
Only part of this genome's gene assignments is listed here.

Reaction sequence 1
(1) D-Glucose 1-phosphate => ADP-glucose. ATP + D-Glucose 1-phosphate <=> Diphosphate + ADP-glucose (R00948, EC 2.7.7.27). Catalysed by glucose-1-phosphate adenylyltransferase: glgC_1 (Pan44_09240), glgC_2 (Pan44_27530).
(2) ADP-glucose => Amylose. ADP-glucose + Amylose <=> ADP + Amylose (R02421, EC 2.4.1.21). Catalysed by starch synthase: glgA (Pan44_03460).
(3) Amylose <=> Starch (R02110, EC 2.4.1.18). Catalysed by 1,4-alpha-glucan branching enzyme: glgB (Pan44_52910).
(4) Starch => Maltodextrin. Starch + n H2O <=> (n+1) Maltodextrin (R11261, EC 3.2.1.68). Catalysed by isoamylase: glgX (Pan44_11350).
(5) Maltodextrin <=> 1-alpha-D-[(1->4)-alpha-D-Glucosyl](n-1)-alpha-D-glucopyranoside (R01824, EC 5.4.99.15). Catalysed by (1->4)-alpha-D-glucan 1-alpha-D-glucosylmutase: treY (Pan44_11360).
(6) 1-alpha-D-[(1->4)-alpha-D-Glucosyl](n-1)-alpha-D-glucopyranoside => alpha,alpha-Trehalose. 1-alpha-D-[(1->4)-alpha-D-Glucosyl](n-1)-alpha-D-glucopyranoside + H2O <=> alpha,alpha-Trehalose + Maltodextrin (R11256, EC 3.2.1.141). Catalysed by maltooligosyltrehalose trehalohydrolase: treZ_1 (Pan44_09710), treZ_2 (Pan44_11380).

Further reactions
  Starch => D-Glucose 1-phosphate. Starch + Orthophosphate <=> Amylose + D-Glucose 1-phosphate (R02111, EC 2.4.1.1). Catalysed by glycogen phosphorylase: malP (Pan44_14040); 4-alpha-glucanotransferase: malQ (Pan44_09980); 4-alpha-glucanotransferase: amyA_2 (Pan44_05920).
  D-Glucose => D-Glucose 6-phosphate. ATP + D-Glucose <=> ADP + D-Glucose 6-phosphate (R00299, EC 2.7.1.2). Catalysed by glucokinase: glcK_1 (Pan44_06920), glcK_2 (Pan44_21850), glcK_3 (Pan44_29900).
  D-Glucose 6-phosphate <=> D-Fructose 6-phosphate (R00771, EC 5.3.1.9). Catalysed by glucose-6-phosphate isomerase: pgiB (Pan44_40850).
  UDP-glucose + D-Glucose 6-phosphate => alpha,alpha'-Trehalose 6-phosphate. UDP-glucose + alpha-D-Glucose 6-phosphate <=> UDP + alpha,alpha'-Trehalose 6-phosphate (R02737, EC 2.4.1.15). Catalysed by trehalose 6-phosphate synthase: otsA (Pan44_18750).
  Starch <=> Dextrin + Maltose (R02112, EC 3.2.1.1). Catalysed by maltose alpha-D-glucosyltransferase / alpha-amylase: treS (Pan44_18740).
  Maltose <=> alpha,alpha-Trehalose (R01557, EC 5.4.99.16). Catalysed by maltose alpha-D-glucosyltransferase / alpha-amylase: treS.
  Maltose => D-Glucose + Amylose. Amylose + n D-Glucose <=> n Maltose (R05196, EC 2.4.1.25). Catalysed by 4-alpha-glucanotransferase: malQ; 4-alpha-glucanotransferase: amyA_2.
  Maltodextrin => Maltose. Maltodextrin + H2O <=> Maltose (R11262, EC 3.2.1.1). Catalysed by maltose alpha-D-glucosyltransferase / alpha-amylase: treS.
  D-Fructose => D-Fructose 6-phosphate. ATP + D-Fructose <=> ADP + D-Fructose 6-phosphate (R00760, EC 2.7.1.4). Catalysed by fructokinase: ydjH_2 (Pan44_52000).

This pathway is Starch and sucrose metabolism - Caulifigura coniformis.
KEGG pathway ccos00500
Class: Metabolism > Carbohydrate metabolism

Modules complete in this genome
  Trehalose biosynthesis, D-glucose-1P => trehalose (M00565)
  Glycogen biosynthesis, glucose-1P => glycogen/starch (M00854)
